Metabolic network bigg_iCN900 of Clostridioides difficile (strain 630) (Peptoclostridium difficile): one group of reactions.

- NAD nucleosidase (NADN): NAD(+) + H(+) + H2O => ADP-beta-D-ribose + nicotinamide [cytoplasm]
- Beta-glucosidase (BGLA): 2 D-glucose <=> D-cellobiose + H2O [cytoplasm]. Genes: CD630_08180
- S-adenosylhomocysteine nucleosidase (AHCYSNS): S-adenosyl-L-homocysteine + H2O => adenine + S-Ribosyl-L-homocysteine [cytoplasm]. Genes: CD630_26110
- Salicin 6 phosphate glucohydrolase (S6PG): salicin-6-phosphate + H2O => D-glucose 6-phosphate + salicyl alcohol [cytoplasm]. Genes: CD630_28820 and CD630_31360
- Arbutin 6-phosphate glucohydrolase (AB6PGH): arbutin 6-phosphate + H2O => D-glucose 6-phosphate + hydroquinone [cytoplasm]. Genes: CD630_28820 and CD630_31360
- Methylthioadenosine nucleosidase (MTAN): S-methyl-5'-thioadenosine + H2O => adenine + 5-(methylsulfanyl)-D-ribose [cytoplasm]. Genes: CD630_26110
- 6-phospho-beta-glucosidase (BGLA1): 6-phospho-beta-D-glucosyl-(1->4)-beta-D-glucose + H2O => D-glucose 6-phosphate + D-glucose + 2 H(+) [cytoplasm]. Genes: CD630_31360
- Maltose 6 phosphate glucosidase (MAL6PG): D-glucose 6-phosphate + D-glucose <=> alpha-maltose 6'-phosphate + H2O [cytoplasm]. Genes: CD630_31300 or CD630_30600 or CD630_08640 or CD630_13380
- Ribosylpyrimidine nucleosidase (GNNUC): guanosine + H2O => D-ribose + guanine [cytoplasm]. Genes: CD630_16820
- Inosine hydrolase (INSH): inosine + H2O => D-ribose + hypoxanthine [cytoplasm]. Genes: CD630_16820
- 2-O-alpha-mannosyl-6-phosphate-D-glycerate hydrolase (MANPGH): (R)-glycerate + alpha-D-mannose 6-phosphate <=> (2R)-2-O-(6-phospho-alpha-D-mannosyl)-glycerate + H2O [cytoplasm]. Genes: CD630_30850
- Raffinose galactohydrolase (RAFGH): raffinose + H2O => alpha-D-galactose + sucrose [cytoplasm]
- Uridine hydrolase (URIH): uridine + H2O => D-ribose + uracil [cytoplasm]
- Xanthosine hydrolase (XTSNH): xanthosine + H2O => D-ribose + xanthine [cytoplasm]. Genes: CD630_16820
- Sucrose hydrolyzing enzyme (SUCR): sucrose + H2O => D-glucose + beta-D-fructose [cytoplasm]. Genes: CD630_18050
- Adenosine hydrolase (ADNUC): adenosine + H2O => D-ribose + adenine [cytoplasm]. Genes: CD630_16820
- Trehalose-6-phosphate hydrolase (TRE6PH): alpha,alpha-trehalose 6-phosphate + H2O => D-glucose 6-phosphate + D-glucose [cytoplasm]. Genes: CD630_30910

Group: Hydrolases: glycosylases (EC 3.2)
